# alpha-Linolenic acid metabolism - Eucalyptus grandis (rose gum)
KEGG pathway egr00592
Organism: Eucalyptus grandis (rose gum) (Eukaryotes > Plants > Eudicots > Myrtle family)
Derived from the reference map by orthology, which does not show that the pathway is active here.
Class: Metabolism > Lipid metabolism

Jasmonic acid biosynthesis (module M00113, complete in this genome):
Step 1: (9Z,12Z,15Z)-Octadecatrienoic acid => 13(S)-HPOT. (9Z,12Z,15Z)-Octadecatrienoic acid + Oxygen <=> 13(S)-HPOT (R07869, EC 1.13.11.12). Catalysed by lipoxygenase: 104415702, 104421559, 104421561, 104421562, 104421563, 104430084, 104456477, 104423496, 104423499, 104422979.
Step 2: 13(S)-HPOT => (9Z,15Z)-(13S)-12,13-Epoxyoctadeca-9,11,15-trienoic acid. 13(S)-HPOT <=> (9Z,15Z)-(13S)-12,13-Epoxyoctadeca-9,11,15-trienoic acid + H2O (R07863, EC 4.2.1.92). Catalysed by hydroperoxide dehydratase: 104452665, 104454959, 104454962, 104452666, 104452667, 104455403, 108960799, 104452664, 104448700, 104453246.
Step 3: (9Z,15Z)-(13S)-12,13-Epoxyoctadeca-9,11,15-trienoic acid <=> (9S,13S,15Z)-12-Oxophyto-10,15-dienoate (R03402, EC 5.3.99.6). Catalysed by allene oxide cyclase: 104433300.
Step 4: (9S,13S,15Z)-12-Oxophyto-10,15-dienoate => (9S,13S,15Z)-12-Oxo-10,11-dihydrophyto-15-enoate. (9S,13S,15Z)-12-Oxo-10,11-dihydrophyto-15-enoate + NADP+ <=> (9S,13S,15Z)-12-Oxophyto-10,15-dienoate + NADPH + H+ (R03401, EC 1.3.1.42). Catalysed by 12-oxophytodienoic acid reductase: 104438137, 104438135, 104438136, 104438134, 104438140, 104438143, 104436425, 104449805, 104430392, 104420015, 104431467, 120286887, 104440226, 104440230, 104438142, 120292004.
Step 5: (9S,13S,15Z)-12-Oxo-10,11-dihydrophyto-15-enoate => OPC8-CoA. ATP + (9S,13S,15Z)-12-Oxo-10,11-dihydrophyto-15-enoate + CoA <=> AMP + Diphosphate + OPC8-CoA (R07887, EC 6.2.1.-). Catalysed by OPC-8:0 CoA ligase 1: 104450305, 104455847, 104430703, 104455810.
Step 6: OPC8-CoA => trans-2-Enoyl-OPC8-CoA. OPC8-CoA + FAD <=> trans-2-Enoyl-OPC8-CoA + FADH2 (R07888, EC 1.3.3.6). Catalysed by acyl-CoA oxidase: 104421636, 104415809, 104443669, 104424967, 120287912.
Step 7: trans-2-Enoyl-OPC8-CoA => 3-Oxo-OPC8-CoA. 3-Hydroxy-OPC8-CoA <=> trans-2-Enoyl-OPC8-CoA + H2O (R07889, EC 4.2.1.17). Catalysed by enoyl-CoA hydratase/3-hydroxyacyl-CoA dehydrogenase: 104428598, 104436741, 104439158, 104415161, 120286185. Alternatively: 3-Hydroxy-OPC8-CoA + NAD+ <=> 3-Oxo-OPC8-CoA + NADH + H+ (R07890, EC 1.1.1.211, 1.1.1.35). Catalysed by enoyl-CoA hydratase/3-hydroxyacyl-CoA dehydrogenase: 104428598, 104436741, 104439158, 104415161, 120286185.
Step 8: 3-Oxo-OPC8-CoA => OPC6-CoA. OPC6-CoA + Acetyl-CoA <=> CoA + 3-Oxo-OPC8-CoA (R07891, EC 2.3.1.16). Catalysed by acetyl-CoA acyltransferase 1: 104426874, 104456056.
Step 9: OPC6-CoA => trans-2-Enoyl-OPC6-CoA. OPC6-CoA + FAD <=> trans-2-Enoyl-OPC6-CoA + FADH2 (R07892, EC 1.3.3.6). Catalysed by acyl-CoA oxidase: 104421636, 104415809, 104443669, 104424967, 120287912.
Step 10: trans-2-Enoyl-OPC6-CoA => 3-Oxo-OPC6-CoA. 3-Hydroxy-OPC6-CoA <=> trans-2-Enoyl-OPC6-CoA + H2O (R07893, EC 4.2.1.17). Catalysed by enoyl-CoA hydratase/3-hydroxyacyl-CoA dehydrogenase: 104428598, 104436741, 104439158, 104415161, 120286185. Alternatively: 3-Hydroxy-OPC6-CoA + NAD+ <=> 3-Oxo-OPC6-CoA + NADH + H+ (R07894, EC 1.1.1.211, 1.1.1.35). Catalysed by enoyl-CoA hydratase/3-hydroxyacyl-CoA dehydrogenase: 104428598, 104436741, 104439158, 104415161, 120286185.
Step 11: 3-Oxo-OPC6-CoA => OPC4-CoA. OPC4-CoA + Acetyl-CoA <=> CoA + 3-Oxo-OPC6-CoA (R07895, EC 2.3.1.16). Catalysed by acetyl-CoA acyltransferase 1: 104426874, 104456056.
Step 12: OPC4-CoA => trans-2-Enoyl-OPC4-CoA. OPC4-CoA + FAD <=> trans-2-Enoyl-OPC4-CoA + FADH2 (R07896, EC 1.3.3.6). Catalysed by acyl-CoA oxidase: 104421636, 104415809, 104443669, 104424967, 120287912.
Step 13: trans-2-Enoyl-OPC4-CoA => 3-Oxo-OPC4-CoA. 3-Hydroxy-OPC4-CoA <=> trans-2-Enoyl-OPC4-CoA + H2O (R07897, EC 4.2.1.17). Catalysed by enoyl-CoA hydratase/3-hydroxyacyl-CoA dehydrogenase: 104428598, 104436741, 104439158, 104415161, 120286185. Alternatively: 3-Hydroxy-OPC4-CoA + NAD+ <=> 3-Oxo-OPC4-CoA + NADH + H+ (R07898, EC 1.1.1.211, 1.1.1.35). Catalysed by enoyl-CoA hydratase/3-hydroxyacyl-CoA dehydrogenase: 104428598, 104436741, 104439158, 104415161, 120286185.
Step 14: 3-Oxo-OPC4-CoA => (+)-7-Isojasmonic acid CoA. (+)-7-Isojasmonic acid CoA + Acetyl-CoA <=> CoA + 3-Oxo-OPC4-CoA (R07899, EC 2.3.1.16). Catalysed by acetyl-CoA acyltransferase 1: 104426874, 104456056.
Step 15: (+)-7-Isojasmonic acid CoA => (+)-7-Isojasmonic acid. Reaction R07902. No gene is listed for this step.

Further reactions:
- (9Z,12Z,15Z)-Octadecatrienoic acid => 9(S)-HPOT. (9Z,12Z,15Z)-Octadecatrienoic acid + Oxygen <=> 9(S)-HPOT (R07864, EC 1.13.11.12). Catalysed by lipoxygenase: 104415702, 104421559, 104421561, 104421562, 104421563, 104430084, 104456477, 104423496, 104423499, 104422979.
- 9(S)-HPOT => 9,10-EOT. 9(S)-HPOT <=> 9,10-EOT + H2O (R07865, EC 4.2.1.92). Catalysed by hydroperoxide dehydratase: 104452665, 104454959, 104454962, 104452666, 104452667, 104455403, 108960799, 104452664, 104448700, 104453246.
- 9(S)-HPOT => 3,6-Nonadienal + 9-Oxononanoic acid. 9(S)-HPOT <=> 9-Oxononanoic acid + 3,6-Nonadienal (R07868). Catalysed by hydroperoxide lyase: 104424742.
- (9Z,12Z,15Z)-Octadecatrienoic acid => 2(R)-HPOT. (9Z,12Z,15Z)-Octadecatrienoic acid + Oxygen <=> 2(R)-HPOT (R12775, EC 1.13.11.92). Catalysed by fatty acid alpha-dioxygenase: 104425827.
- 13(S)-HPOT => 3-Hexenal + 12-Oxo-9(Z)-dodecenoic acid. 13(S)-HPOT <=> 12-Oxo-9(Z)-dodecenoic acid + 3-Hexenal (R07870). Catalysed by hydroperoxide lyase: 104424742.
- 3-Hexenal => 3-Hexenol. 3-Hexenal + NADH + H+ <=> 3-Hexenol + NAD+ (R10783, EC 1.1.1.1). Catalysed by alcohol dehydrogenase class-P: 104415880, 104415881, 104415882, 104418138, 104449633, 104426870, 108955342, 120286863.
- 9-Hydroxy-12-oxo-10(E),15(Z)-octadecadienoic acid => 9-Hydroxy-12-oxo-15(Z)-octadecenoic acid. 9-Hydroxy-12-oxo-10(E),15(Z)-octadecadienoic acid + NADPH + H+ <=> 9-Hydroxy-12-oxo-15(Z)-octadecenoic acid + NADP+ (R12141, EC 1.3.1.-). Catalysed by chloroplastic oxoene reductase: 104425700, 104425699, 104425698, 104427625, 104425701.
- (-)-Jasmonic acid => Methyl jasmonate. S-Adenosyl-L-methionine + (-)-Jasmonic acid <=> S-Adenosyl-L-homocysteine + Methyl jasmonate (R05759, EC 2.1.1.141). Catalysed by jasmonate O-methyltransferase: 104423989, 104451727.
- Phosphatidylcholine => (9Z,12Z,15Z)-Octadecatrienoic acid. Phosphatidylcholine + H2O <=> 1-Acyl-sn-glycero-3-phosphocholine + (9Z,12Z,15Z)-Octadecatrienoic acid (R07859, EC 3.1.1.4). Catalysed by secretory phospholipase A2: 104436234, 104429951; TAG lipase / steryl ester hydrolase / phospholipase A2 / LPA acyltransferase: 104444463, 104425341, 120290870.
- Phosphatidylcholine => (9Z,12Z,15Z)-Octadecatrienoic acid. Phosphatidylcholine + H2O <=> 2-Acyl-sn-glycero-3-phosphocholine + (9Z,12Z,15Z)-Octadecatrienoic acid (R07860, EC 3.1.1.32). Catalysed by phospholipase A1: 104441366, 104446338, 104446339; phospholipase A1: 104426937, 104444595, 120293492.

Modules complete in this genome:
- Jasmonic acid biosynthesis (M00113)
